# Amino acid metabolism > degradation > branched-chain amino acid > branched-chain alpha-keto acid dehydrogenase complex > E1 2-oxoisovalerate dehydrogenase subcomplex

Organism: Davidia involucrata
Source: MapMan bin assignment (PLAZA 5.0)

Amino acid metabolism > degradation > branched-chain amino acid > branched-chain alpha-keto acid dehydrogenase complex > E1 2-oxoisovalerate dehydrogenase subcomplex > subunit beta (1):
Dinv05313

Identifier: 4.2.7.2.1
Parent bin: Amino acid metabolism > degradation > branched-chain amino acid > branched-chain alpha-keto acid dehydrogenase complex
Child terms with annotated genes: Amino acid metabolism > degradation > branched-chain amino acid > branched-chain alpha-keto acid dehydrogenase complex > E1 2-oxoisovalerate dehydrogenase subcomplex > subunit beta (1)
